Porphyrin metabolism - Roseateles depolymerans
KEGG pathway rdp00860
Organism: Roseateles depolymerans (Prokaryotes > Bacteria > Betaproteobacteria > Roseateles)
Derived from the reference map by orthology, which does not show that the pathway is active here.
Class: Metabolism > Metabolism of cofactors and vitamins

[Heme biosynthesis, plants and bacteria, glutamate => heme (module M00121, complete in this genome)]
Step 1: L-Glutamate => L-Glutamyl-tRNA(Glu). tRNA(Glu) + L-Glutamate + ATP <=> L-Glutamyl-tRNA(Glu) + Diphosphate + AMP (R05578, EC 6.1.1.17). Catalysed by glutamyl-tRNA synthetase: RD2015_2306.
Step 2: L-Glutamyl-tRNA(Glu) => (S)-4-Amino-5-oxopentanoate. L-Glutamyl-tRNA(Glu) + NADPH + H+ <=> (S)-4-Amino-5-oxopentanoate + tRNA(Glu) + NADP+ (R04109, EC 1.2.1.70). Catalysed by glutamyl-tRNA reductase: RD2015_1029, RD2015_1069.
Step 3: (S)-4-Amino-5-oxopentanoate => 5-Aminolevulinate. 5-Aminolevulinate <=> (S)-4-Amino-5-oxopentanoate (R02272, EC 5.4.3.8). Catalysed by glutamate-1-semialdehyde 2,1-aminomutase: RD2015_2440, RD2015_4133, RD2015_4140.
Step 4: 5-Aminolevulinate => Porphobilinogen. 2 5-Aminolevulinate <=> Porphobilinogen + 2 H2O (R00036, EC 4.2.1.24). Catalysed by porphobilinogen synthase: RD2015_4457.
Step 5: Porphobilinogen => Hydroxymethylbilane. 4 Porphobilinogen + H2O <=> Hydroxymethylbilane + 4 Ammonia (R00084, EC 2.5.1.61). Catalysed by hydroxymethylbilane synthase: RD2015_3721.
Step 6: Hydroxymethylbilane => Uroporphyrinogen III. Hydroxymethylbilane <=> Uroporphyrinogen III + H2O (R03165, EC 4.2.1.75). Catalysed by uroporphyrinogen-III synthase: RD2015_3720.
Step 7: Uroporphyrinogen III => Coproporphyrinogen III. Uroporphyrinogen III <=> Coproporphyrinogen III + 4 CO2 (R03197, EC 4.1.1.37). Catalysed by uroporphyrinogen decarboxylase: RD2015_432.
Step 8: Coproporphyrinogen III => Protoporphyrinogen IX. Coproporphyrinogen III + Oxygen <=> Protoporphyrinogen IX + 2 CO2 + 2 H2O (R03220, EC 1.3.3.3). Catalysed by coproporphyrinogen III oxidase: RD2015_3469. Alternatively: Coproporphyrinogen III + 2 S-Adenosyl-L-methionine <=> Protoporphyrinogen IX + 2 CO2 + 2 L-Methionine + 2 5'-Deoxyadenosine (R06895, EC 1.3.98.3). Catalysed by oxygen-independent coproporphyrinogen III oxidase: RD2015_3298.
Step 9: Protoporphyrinogen IX => Protoporphyrin. Protoporphyrinogen IX + 3 Acceptor <=> Protoporphyrin + 3 Reduced acceptor (R12605, EC 1.3.99.-). Catalysed by protoporphyrinogen IX oxidase: RD2015_4456.
Step 10: Protoporphyrin => Heme. Protoporphyrin + Fe2+ <=> Heme + 2 H+ (R00310, EC 4.98.1.1). Catalysed by protoporphyrin/coproporphyrin ferrochelatase: RD2015_1575.

[Cobalamin biosynthesis, cobyrinate a,c-diamide => cobalamin (module M00122, complete in this genome)]
Step 1: Cob(II)yrinate a,c diamide => Adenosyl cobyrinate a,c diamide. 2 ATP + 2 Cob(II)yrinate a,c diamide + [Reduced NADPH---hemoprotein reductase] <=> 2 Triphosphate + 2 Adenosyl cobyrinate a,c diamide + [Oxidized NADPH---hemoprotein reductase] (R12184, EC 2.5.1.17). Catalysed by cob(I)alamin adenosyltransferase: RD2015_101; cob(I)alamin adenosyltransferase: RD2015_1087.
Step 2: Adenosyl cobyrinate a,c diamide => Adenosyl cobyrinate hexaamide. Adenosyl cobyrinate a,c diamide + 4 L-Glutamine + 4 ATP + 4 H2O <=> Adenosyl cobyrinate hexaamide + 4 L-Glutamate + 4 Orthophosphate + 4 ADP (R05225, EC 6.3.5.10). Catalysed by adenosylcobyric acid synthase: RD2015_1084.
Step 3: Adenosyl cobyrinate hexaamide => Adenosyl cobinamide. ATP + Adenosyl cobyrinate hexaamide + (R)-1-Aminopropan-2-ol <=> ADP + Orthophosphate + Adenosyl cobinamide (R07302, EC 6.3.1.10). Catalysed by adenosylcobinamide-phosphate synthase: RD2015_1086, RD2015_3618.
Step 4: Adenosyl cobinamide => Adenosyl cobinamide phosphate. Adenosyl cobinamide + ATP <=> Adenosyl cobinamide phosphate + ADP (R05221, EC 2.7.1.156). Catalysed by adenosylcobinamide kinase / adenosylcobinamide-phosphate guanylyltransferase: RD2015_1092. Alternatively: Adenosyl cobinamide + GTP <=> Adenosyl cobinamide phosphate + GDP (R06558, EC 2.7.1.156). Catalysed by adenosylcobinamide kinase / adenosylcobinamide-phosphate guanylyltransferase: RD2015_1092.
* Alternative to steps 3-4: Adenosyl cobyrinate hexaamide => Adenosyl cobinamide phosphate. Adenosyl cobyrinate hexaamide + D-1-Aminopropan-2-ol O-phosphate + ATP <=> Adenosyl cobinamide phosphate + ADP + Orthophosphate (R06529, EC 6.3.1.10). Catalysed by adenosylcobinamide-phosphate synthase: RD2015_1086, RD2015_3618.
Step 5: Adenosyl cobinamide phosphate => Adenosine-GDP-cobinamide. Adenosyl cobinamide phosphate + GTP <=> Adenosine-GDP-cobinamide + Diphosphate (R05222, EC 2.7.7.62). Catalysed by adenosylcobinamide kinase / adenosylcobinamide-phosphate guanylyltransferase: RD2015_1092.
Step 6: New starting compound: Dimethylbenzimidazole => N1-(5-Phospho-alpha-D-ribosyl)-5,6-dimethylbenzimidazole. Nicotinate D-ribonucleotide + Dimethylbenzimidazole <=> Nicotinate + N1-(5-Phospho-alpha-D-ribosyl)-5,6-dimethylbenzimidazole + H+ (R04148, EC 2.4.2.21). Catalysed by nicotinate-nucleotide--dimethylbenzimidazole phosphoribosyltransferase: RD2015_1083.
Step 7: N1-(5-Phospho-alpha-D-ribosyl)-5,6-dimethylbenzimidazole => alpha-Ribazole. N1-(5-Phospho-alpha-D-ribosyl)-5,6-dimethylbenzimidazole + H2O <=> alpha-Ribazole + Orthophosphate (R04594, EC 3.1.3.73). Catalysed by alpha-ribazole phosphatase: RD2015_4180.
Step 8: Adenosine-GDP-cobinamide + alpha-Ribazole => Cobamide coenzyme. Cobamide coenzyme + GMP <=> Adenosine-GDP-cobinamide + alpha-Ribazole (R05223, EC 2.7.8.26). Catalysed by adenosylcobinamide-GDP ribazoletransferase: RD2015_4179.

[Cobalamin biosynthesis, anaerobic, uroporphyrinogen III => sirohydrochlorin => cobyrinate a,c-diamide (module M00924, partly present)]
Step 1: Uroporphyrinogen III => Precorrin 2. 2 S-Adenosyl-L-methionine + Uroporphyrinogen III <=> 2 S-Adenosyl-L-homocysteine + Precorrin 2 (R03194, EC 2.1.1.107). Catalysed by uroporphyrin-III C-methyltransferase: RD2015_3913, RD2015_4399, RD2015_729; uroporphyrin-III C-methyltransferase: RD2015_3719.
Step 2: Precorrin 2 => Sirohydrochlorin. Reaction R03947. No gene is listed for this step.
Step 3: Sirohydrochlorin => Cobalt-sirohydrochlorin. Sirohydrochlorin + Cobalt ion <=> Cobalt-sirohydrochlorin + 2 H+ (R05807, EC 4.99.1.3). Catalysed by sirohydrochlorin cobaltochelatase: RD2015_2258, RD2015_738.
Step 4: Cobalt-sirohydrochlorin => Cobalt-factor III. Cobalt-sirohydrochlorin + S-Adenosyl-L-methionine <=> Cobalt-factor III + S-Adenosyl-L-homocysteine (R05808, EC 2.1.1.151). Catalysed by precorrin-2/cobalt-factor-2 C20-methyltransferase: RD2015_734.
Step 5: Cobalt-factor III => Cobalt-precorrin 4. S-Adenosyl-L-methionine + Cobalt-factor III + Reduced acceptor <=> S-Adenosyl-L-homocysteine + Cobalt-precorrin 4 + Acceptor (R11580, EC 2.1.1.272). Catalysed by precorrin-3B C17-methyltransferase / cobalt-factor III methyltransferase: RD2015_731.
Step 6: Cobalt-precorrin 4 => Cobalt-precorrin 5A. Cobalt-precorrin 4 + S-Adenosyl-L-methionine <=> Cobalt-precorrin 5A + S-Adenosyl-L-homocysteine (R05810, EC 2.1.1.271). Catalysed by precorrin-4/cobalt-precorrin-4 C11-methyltransferase: RD2015_739.
Step 7: Cobalt-precorrin 5A => Cobalt-precorrin 5B. Cobalt-precorrin 5A + H2O <=> Cobalt-precorrin 5B + Acetaldehyde (R07772, EC 3.7.1.12). Catalysed by cobalt-precorrin 5A hydrolase: RD2015_732, RD2015_733.
Step 8: Cobalt-precorrin 5B => Cobalt-precorrin 6. Cobalt-precorrin 5B + S-Adenosyl-L-methionine <=> Cobalt-precorrin 6 + S-Adenosyl-L-homocysteine (R07773, EC 2.1.1.195). Catalysed by cobalt-precorrin-5B (C1)-methyltransferase: RD2015_736.
Step 9: Cobalt-precorrin 6 => Cobalt-dihydro-precorrin 6. Reaction R05812. No gene is listed for this step.
Step 10: Cobalt-dihydro-precorrin 6 => Cobalt-precorrin 7. Cobalt-dihydro-precorrin 6 + S-Adenosyl-L-methionine <=> Cobalt-precorrin 7 + S-Adenosyl-L-homocysteine + CO2 (R07774, EC 2.1.1.196). Catalysed by precorrin-6B C5,15-methyltransferase / cobalt-precorrin-6B C5,C15-methyltransferase: RD2015_735.
Step 11: Cobalt-precorrin 7 => Cobalt-precorrin 8. Cobalt-precorrin 7 + S-Adenosyl-L-methionine <=> Cobalt-precorrin 8 + S-Adenosyl-L-homocysteine (R07775, EC 2.1.1.289). Catalysed by precorrin-6B C5,15-methyltransferase / cobalt-precorrin-6B C5,C15-methyltransferase: RD2015_735.
Step 12: Cobalt-precorrin 8 <=> Cobyrinate (R05814, EC 5.4.99.60). Catalysed by precorrin-8X/cobalt-precorrin-8 methylmutase: RD2015_737.
Step 13: Cobyrinate => Cob(II)yrinate a,c diamide. Cobyrinate + 2 L-Glutamine + 2 ATP + 2 H2O <=> Cob(II)yrinate a,c diamide + 2 L-Glutamate + 2 ADP + 2 Orthophosphate (R05815, EC 6.3.5.11). Catalysed by cobyrinic acid a,c-diamide synthase: RD2015_1088.

[Cobalamin biosynthesis, aerobic, uroporphyrinogen III => precorrin 2 => cobyrinate a,c-diamide (module M00925, partly present)]
Step 1: Uroporphyrinogen III => Precorrin 2. Reaction R03194 (RD2015_3913, RD2015_4399, RD2015_729, RD2015_3719), as in step 1 of module M00924.
Step 2: Precorrin 2 => Precorrin 3A. S-Adenosyl-L-methionine + Precorrin 2 <=> S-Adenosyl-L-homocysteine + Precorrin 3A + H+ (R03948, EC 2.1.1.130). Catalysed by precorrin-2/cobalt-factor-2 C20-methyltransferase: RD2015_734.
Step 3: Precorrin 3A => Precorrin 3B. Reaction R05217. No gene is listed for this step.
Step 4: Precorrin 3B => Precorrin 4. S-Adenosyl-L-methionine + Precorrin 3B <=> S-Adenosyl-L-homocysteine + Precorrin 4 (R05180, EC 2.1.1.131). Catalysed by precorrin-3B C17-methyltransferase / cobalt-factor III methyltransferase: RD2015_731.
Step 5: Precorrin 4 => Precorrin 5. S-Adenosyl-L-methionine + Precorrin 4 <=> S-Adenosyl-L-homocysteine + Precorrin 5 (R05181, EC 2.1.1.133). Catalysed by precorrin-4/cobalt-precorrin-4 C11-methyltransferase: RD2015_739.
Step 6: Precorrin 5 => Precorrin 6X. Reaction R05219. No gene is listed for this step.
Step 7: Precorrin 6X => Precorrin 6Y. Reaction R05150. No gene is listed for this step.
Step 8: Precorrin 6Y => Precorrin 8X. 2 S-Adenosyl-L-methionine + Precorrin 6Y <=> 2 S-Adenosyl-L-homocysteine + Precorrin 8X + CO2 (R05149, EC 2.1.1.132). Catalysed by precorrin-6B C5,15-methyltransferase / cobalt-precorrin-6B C5,C15-methyltransferase: RD2015_735.
Step 9: Precorrin 8X <=> Hydrogenobyrinate (R05177, EC 5.4.99.61). Catalysed by precorrin-8X/cobalt-precorrin-8 methylmutase: RD2015_737.
Step 10: Hydrogenobyrinate => Hydrogenobyrinate a,c diamide. Hydrogenobyrinate + 2 L-Glutamine + 2 ATP + 2 H2O <=> Hydrogenobyrinate a,c diamide + 2 Orthophosphate + 2 L-Glutamate + 2 ADP (R05224, EC 6.3.5.9). Catalysed by cobyrinic acid a,c-diamide synthase: RD2015_1088.
Step 11: Hydrogenobyrinate a,c diamide => Cob(II)yrinate a,c diamide. Reaction R05227. No gene is listed for this step.

[Further reactions]
* Coproporphyrin III => Fe-coproporphyrin III. Fe-coproporphyrin III + 2 H+ <=> Coproporphyrin III + Fe2+ (R11329, EC 4.99.1.9). Catalysed by protoporphyrin/coproporphyrin ferrochelatase: RD2015_1575.
* Cob(I)yrinate a,c diamide => Adenosyl cobyrinate a,c diamide. Cob(I)yrinate a,c diamide + ATP <=> Adenosyl cobyrinate a,c diamide + Triphosphate (R05220, EC 2.5.1.17). Catalysed by cob(I)alamin adenosyltransferase: RD2015_101; cob(I)alamin adenosyltransferase: RD2015_1087.
* Uroporphyrinogen I => Coproporphyrinogen I. Uroporphyrinogen I <=> Coproporphyrinogen I + 4 CO2 (R04972, EC 4.1.1.37). Catalysed by uroporphyrinogen decarboxylase: RD2015_432.
* Protoporphyrin => Magnesium protoporphyrin. ATP + Protoporphyrin + Magnesium cation + H2O <=> ADP + Orthophosphate + Magnesium protoporphyrin + 2 H+ (R03877, EC 6.6.1.1). Catalysed by magnesium chelatase subunit H: RD2015_1012; magnesium chelatase subunit D: RD2015_1025; magnesium chelatase subunit I: RD2015_1024.
* Magnesium protoporphyrin => Magnesium protoporphyrin monomethyl ester. S-Adenosyl-L-methionine + Magnesium protoporphyrin <=> S-Adenosyl-L-homocysteine + Magnesium protoporphyrin monomethyl ester (R04237, EC 2.1.1.11). Catalysed by magnesium-protoporphyrin O-methyltransferase: RD2015_1010.
* Magnesium protoporphyrin monomethyl ester => 13(1)-Hydroxy-magnesium-protoporphyrin IX 13-monomethyl ester. Magnesium protoporphyrin monomethyl ester + NADPH + H+ + Oxygen <=> 13(1)-Hydroxy-magnesium-protoporphyrin IX 13-monomethyl ester + NADP+ + H2O (R06265, EC 1.14.13.81). Catalysed by magnesium-protoporphyrin IX monomethyl ester (oxidative) cyclase: RD2015_1005.
* 13(1)-Hydroxy-magnesium-protoporphyrin IX 13-monomethyl ester => 13(1)-Oxo-magnesium-protoporphyrin IX 13-monomethyl ester. 13(1)-Hydroxy-magnesium-protoporphyrin IX 13-monomethyl ester + NADPH + H+ + Oxygen <=> 13(1)-Oxo-magnesium-protoporphyrin IX 13-monomethyl ester + NADP+ + 2 H2O (R06266, EC 1.14.13.81). Catalysed by magnesium-protoporphyrin IX monomethyl ester (oxidative) cyclase: RD2015_1005.
* 13(1)-Oxo-magnesium-protoporphyrin IX 13-monomethyl ester => Divinylprotochlorophyllide. 13(1)-Oxo-magnesium-protoporphyrin IX 13-monomethyl ester + NADPH + H+ + Oxygen <=> Divinylprotochlorophyllide + NADP+ + 2 H2O (R06267, EC 1.14.13.81). Catalysed by magnesium-protoporphyrin IX monomethyl ester (oxidative) cyclase: RD2015_1005.
* Chlorophyllide => Chlorophyll a. Chlorophyllide + Phytyl diphosphate <=> Chlorophyll a + Diphosphate (R06284, EC 2.5.1.62). Catalysed by chlorophyll/bacteriochlorophyll a synthase: RD2015_1018.
* Chlorophyllide => 3-Vinylbacteriochlorophyllide a. Chlorophyllide + 2 Reduced ferredoxin + ATP + H2O + 2 H+ <=> 3-Vinylbacteriochlorophyllide a + 2 Oxidized ferredoxin + ADP + Orthophosphate (R09053, EC 1.3.7.15). Catalysed by 3,8-divinyl chlorophyllide a/chlorophyllide a reductase subunit X: RD2015_1037; 3,8-divinyl chlorophyllide a/chlorophyllide a reductase subunit Y: RD2015_1038; 3,8-divinyl chlorophyllide a/chlorophyllide a reductase subunit Z: RD2015_1039.
* 3-Vinylbacteriochlorophyllide a => 3-Hydroxyethylbacteriochlorophyllide a. 3-Vinylbacteriochlorophyllide a + H2O <=> 3-Hydroxyethylbacteriochlorophyllide a (R09054, EC 4.2.1.165). Catalysed by 3-vinyl bacteriochlorophyllide hydratase: RD2015_1015.
* 3-Hydroxyethylbacteriochlorophyllide a => Bacteriochlorophyllide a. 3-Hydroxyethylbacteriochlorophyllide a + NAD+ <=> Bacteriochlorophyllide a + NADH + H+ (R09055, EC 1.1.1.396). Catalysed by bacteriochlorophyllide a dehydrogenase: RD2015_1036.
* Bacteriochlorophyllide b => Geranylgeranyl bacteriochlorophyllide b. Bacteriochlorophyllide b + Geranylgeranyl diphosphate <=> Geranylgeranyl bacteriochlorophyllide b + Diphosphate (R11517, EC 2.5.1.133). Catalysed by chlorophyll/bacteriochlorophyll a synthase: RD2015_1018.
* Geranylgeranyl bacteriochlorophyllide b => Bacteriochlorophyll b. Geranylgeranyl bacteriochlorophyllide b + 3 NADPH + 3 H+ <=> Bacteriochlorophyll b + 3 NADP+ (R11518, EC 1.3.1.111). Catalysed by geranylgeranyl diphosphate/geranylgeranyl-bacteriochlorophyllide a reductase: RD2015_1020.
* Bacteriochlorophyllide a => Geranylgeranyl bacteriochlorophyllide a. Geranylgeranyl diphosphate + Bacteriochlorophyllide a <=> Geranylgeranyl bacteriochlorophyllide a + Diphosphate (R11514, EC 2.5.1.133). Catalysed by chlorophyll/bacteriochlorophyll a synthase: RD2015_1018.
* Geranylgeranyl bacteriochlorophyllide a => Bacteriochlorophyll a. Bacteriochlorophyll a + 3 NADP+ <=> Geranylgeranyl bacteriochlorophyllide a + 3 NADPH + 3 H+ (R11226, EC 1.3.1.111). Catalysed by geranylgeranyl diphosphate/geranylgeranyl-bacteriochlorophyllide a reductase: RD2015_1020.
* Chlorophyllide => 3-Hydroxyethylchlorophyllide a. Chlorophyllide + H2O <=> 3-Hydroxyethylchlorophyllide a (R09059, EC 4.2.1.165). Catalysed by 3-vinyl bacteriochlorophyllide hydratase: RD2015_1015.
* 3-Hydroxyethylchlorophyllide a => 3-Hydroxyethylbacteriochlorophyllide a. 3-Hydroxyethylchlorophyllide a + 2 Reduced ferredoxin + ATP + H2O + 2 H+ <=> 3-Hydroxyethylbacteriochlorophyllide a + 2 Oxidized ferredoxin + ADP + Orthophosphate (R09060, EC 1.3.7.15). Catalysed by 3,8-divinyl chlorophyllide a/chlorophyllide a reductase subunit X: RD2015_1037; 3,8-divinyl chlorophyllide a/chlorophyllide a reductase subunit Y: RD2015_1038; 3,8-divinyl chlorophyllide a/chlorophyllide a reductase subunit Z: RD2015_1039.
* Chlorophyllide b => Chlorophyll b. Chlorophyllide b + Phytyl diphosphate <=> Chlorophyll b + Diphosphate (R09067, EC 2.5.1.62). Catalysed by chlorophyll/bacteriochlorophyll a synthase: RD2015_1018.
* Protochlorophyllide => Chlorophyllide. Chlorophyllide + Oxidized ferredoxin + 2 ADP + 2 Orthophosphate <=> Protochlorophyllide + Reduced ferredoxin + 2 ATP + 2 H2O (R06282, EC 1.3.7.7). Catalysed by light-independent protochlorophyllide reductase subunit L: RD2015_1011; light-independent protochlorophyllide reductase subunit N: RD2015_1014; light-independent protochlorophyllide reductase subunit B: RD2015_1013.
* Divinyl chlorophyllide a => Chlorophyllide. Divinyl chlorophyllide a + NADPH + H+ <=> Chlorophyllide + NADP+ (R06272, EC 1.3.1.75). Catalysed by divinyl chlorophyllide a 8-vinyl-reductase: RD2015_1031.
* Divinylprotochlorophyllide => Protochlorophyllide. Divinylprotochlorophyllide + NADPH + H+ <=> Protochlorophyllide + NADP+ (R06896, EC 1.3.1.75). Catalysed by divinyl chlorophyllide a 8-vinyl-reductase: RD2015_1031.
* Fe2+ => Fe3+. Oxygen + 4 Fe2+ + 4 H+ <=> 4 Fe3+ + 2 H2O (R00078, EC 1.16.3.1). Catalysed by bacterioferritin: RD2015_2411, RD2015_3985.
* Heme => Heme O. Heme + H2O + trans,trans-Farnesyl diphosphate <=> Heme O + Diphosphate (R07411, EC 2.5.1.141). Catalysed by heme o synthase: RD2015_4092.
* Heme O => Heme A. Heme O + H2O + 2 Acceptor <=> Heme A + 2 Reduced acceptor (R07412, EC 1.17.99.9). Catalysed by heme a synthase: RD2015_4093.
* Cob(I)alamin => Cobamide coenzyme. ATP + Cob(I)alamin <=> Triphosphate + Cobamide coenzyme (R01492, EC 2.5.1.17). Catalysed by cob(I)alamin adenosyltransferase: RD2015_101; cob(I)alamin adenosyltransferase: RD2015_1087.
* Cobinamide => Adenosyl cobinamide. ATP + Cobinamide <=> Triphosphate + Adenosyl cobinamide (R07268, EC 2.5.1.17). Catalysed by cob(I)alamin adenosyltransferase: RD2015_101; cob(I)alamin adenosyltransferase: RD2015_1087.

[Modules complete in this genome]
* Heme biosynthesis, plants and bacteria, glutamate => heme (M00121)
* Cobalamin biosynthesis, cobyrinate a,c-diamide => cobalamin (M00122)
